Sec pathway in Methylocapsa D3K7

Genome GCF_029855125.1 (Alphaproteobacteria); 8 of 9 orthologous groups present.

- SecA, Preprotein translocase subunit SecA (COG0653): QEV83_RS12330 (WP_280128025.1, 939 aa)
- SecB, Preprotein translocase subunit SecB (COG1952): QEV83_RS07730 (WP_280130624.1, 164 aa)
- SecE, Preprotein translocase subunit SecE (COG0690): QEV83_RS02135 (WP_280129651.1, 63 aa)
- SecG, Protein translocase subunit SecG (COG1314): QEV83_RS14075 (WP_280128342.1, 194 aa)
- SecY, Preprotein translocase subunit SecY (COG0201): QEV83_RS06510 (WP_280130408.1, 444 aa)
- Srp, Signal recognition particle GTPase Srp/Ffh (COG0541): QEV83_RS04980 (WP_280130142.1, 516 aa)
- FtsY, Signal recognition particle GTPase FtsY (COG0552): QEV83_RS05125 (WP_280130162.1, 353 aa)
- YidC, Membrane protein insertase Oxa1/YidC/SpoIIIJ (COG0706): QEV83_RS06310 (WP_280130369.1, 608 aa)
Not found in this genome: Oxa1 (COG1422)
